L-kynurenine degradation in Fictibacillus arsenicus

Class: Amino-acid degradation. Proteins placed by automatic annotation (unreviewed entries).

Sub-pathway: L-alanine and anthranilate from L-kynurenine
Step 1 of 1: kynureninase (EC 3.7.1.3). Genes: kynU (ABE41_015395, A0A1B1Z7F3)
  L-kynurenine + H2O = anthranilate + L-alanine + H(+) [RHEA:16813]
  3-hydroxy-L-kynurenine + H2O = 3-hydroxyanthranilate + L-alanine + H(+) [RHEA:25143]
